DNA replication in Hymenobacter lapidiphilus

Class: Genetic information processing. Proteins placed by automatic annotation (unreviewed entries).

Member: ribonucleoside-diphosphate reductase (EC 1.17.4.1). Genes: HW554_15345 (A0A7Y7PRA9), HW554_15360 (A0A7Y7U6J6)
  a 2'-deoxyribonucleoside 5'-diphosphate + [thioredoxin]-disulfide + H2O = a ribonucleoside 5'-diphosphate + [thioredoxin]-dithiol [RHEA:23252]
